# Glycolysis / Gluconeogenesis - Streptomyces koelreuteriae
KEGG pathway skg00010
Organism: Streptomyces koelreuteriae (Prokaryotes > Bacteria > Actinomycetota > Streptomyces)
Genes are placed on KEGG's reference pathway by orthology. The organism may not use every step.
Class: Metabolism > Carbohydrate metabolism

Glycolysis is the process of converting glucose into pyruvate and generating small amounts of ATP (energy) and NADH (reducing power). It is a central pathway that produces important precursor metabolites: six-carbon compounds of glucose-6P and fructose-6P and three-carbon compounds of glycerone-P, glyceraldehyde-3P, glycerate-3P, phosphoenolpyruvate, and pyruvate. Acetyl-CoA, another important precursor metabolite, is produced by oxidative decarboxylation of pyruvate. When the enzyme genes of this pathway are examined in completely sequenced genomes, the reaction steps of three-carbon compounds from glycerone-P to pyruvate form a conserved core module, which is found in almost all organisms and which sometimes contains operon structures in bacterial genomes. Gluconeogenesis is a synthesis pathway of glucose from noncarbohydrate precursors. It is essentially a reversal of glycolysis with minor variations of alternative paths.

Glycolysis (Embden-Meyerhof pathway), glucose => pyruvate (module M00001, complete in this genome)
1. alpha-D-Glucose => alpha-D-Glucose 6-phosphate. ATP + alpha-D-Glucose <=> ADP + alpha-D-Glucose 6-phosphate (R01786, EC 2.7.1.2). Catalysed by glucokinase: KJK29_05915, KJK29_20800, KJK29_28275, KJK29_35290. Alternatively: Polyphosphate + alpha-D-Glucose <=> Polyphosphate + alpha-D-Glucose 6-phosphate (R02189, EC 2.7.1.63). Catalysed by polyphosphate glucokinase: KJK29_12180.
2. alpha-D-Glucose 6-phosphate <=> D-Fructose 6-phosphate (R13199, EC 5.3.1.9). Catalysed by glucose-6-phosphate isomerase: pgi (KJK29_04805), pgi (KJK29_29390).
3. D-Fructose 6-phosphate => D-Fructose 1,6-bisphosphate. ATP + D-Fructose 6-phosphate <=> ADP + D-Fructose 1,6-bisphosphate (R00756, EC 2.7.1.11). Catalysed by ATP-dependent phosphofructokinase / diphosphate-dependent phosphofructokinase: KJK29_10650, KJK29_28310, KJK29_33395.
4. D-Fructose 1,6-bisphosphate <=> Glycerone phosphate + D-Glyceraldehyde 3-phosphate (R01068, EC 4.1.2.13). Catalysed by fructose-bisphosphate aldolase, class II: fbaA (KJK29_16905), KJK29_35790.
5. Glycerone phosphate <=> D-Glyceraldehyde 3-phosphate. D-Glyceraldehyde 3-phosphate <=> Glycerone phosphate (R01015, EC 5.3.1.1). Catalysed by triosephosphate isomerase (TIM): tpiA (KJK29_29370).
6. D-Glyceraldehyde 3-phosphate <=> 3-Phospho-D-glyceroyl phosphate. D-Glyceraldehyde 3-phosphate + Orthophosphate + NAD+ <=> 3-Phospho-D-glyceroyl phosphate + NADH + H+ (R01061, EC 1.2.1.12). Catalysed by glyceraldehyde 3-phosphate dehydrogenase (phosphorylating): KJK29_00205, gap (KJK29_29360).
7. 3-Phospho-D-glyceroyl phosphate <=> 3-Phospho-D-glycerate. ATP + 3-Phospho-D-glycerate <=> ADP + 3-Phospho-D-glyceroyl phosphate (R01512, EC 2.7.2.3). Catalysed by phosphoglycerate kinase: KJK29_29365.
8. 3-Phospho-D-glycerate <=> 2-Phospho-D-glycerate. 2-Phospho-D-glycerate <=> 3-Phospho-D-glycerate (R01518, EC 5.4.2.11). Catalysed by 2,3-bisphosphoglycerate-dependent phosphoglycerate mutase: KJK29_20540.
9. 2-Phospho-D-glycerate <=> Phosphoenolpyruvate. 2-Phospho-D-glycerate <=> Phosphoenolpyruvate + H2O (R00658, EC 4.2.1.11). Catalysed by enolase 1/2/3: eno (KJK29_22525).
10. Phosphoenolpyruvate => Pyruvate. ATP + Pyruvate <=> ADP + Phosphoenolpyruvate (R00200, EC 2.7.1.40). Catalysed by pyruvate kinase: pyk (KJK29_10665), pyk (KJK29_28925).

Gluconeogenesis, oxaloacetate => fructose-6P (module M00003, complete in this genome)
1. Oxaloacetate => Phosphoenolpyruvate. GTP + Oxaloacetate <=> GDP + Phosphoenolpyruvate + CO2 (R00431, EC 4.1.1.32). Catalysed by phosphoenolpyruvate carboxykinase (GTP): KJK29_12535. Alternatively: ITP + Oxaloacetate <=> IDP + Phosphoenolpyruvate + CO2 (R00726, EC 4.1.1.32). Catalysed by phosphoenolpyruvate carboxykinase (GTP): KJK29_12535.
2. Phosphoenolpyruvate <=> 2-Phospho-D-glycerate. Reaction R00658 (eno), as in step 9 of module M00001.
3. 2-Phospho-D-glycerate <=> 3-Phospho-D-glycerate. Reaction R01518 (KJK29_20540), as in step 8 of module M00001.
4. 3-Phospho-D-glycerate <=> 3-Phospho-D-glyceroyl phosphate. Reaction R01512 (KJK29_29365), as in step 7 of module M00001.
5. 3-Phospho-D-glyceroyl phosphate <=> D-Glyceraldehyde 3-phosphate. Reaction R01061 (KJK29_00205, gap), as in step 6 of module M00001.
6. D-Glyceraldehyde 3-phosphate <=> Glycerone phosphate. Reaction R01015 (tpiA), as in step 5 of module M00001.
7. Glycerone phosphate + D-Glyceraldehyde 3-phosphate <=> D-Fructose 1,6-bisphosphate. Reaction R01068 (fbaA, KJK29_35790), as in step 4 of module M00001.
8. D-Fructose 1,6-bisphosphate => D-Fructose 6-phosphate. D-Fructose 1,6-bisphosphate + H2O <=> D-Fructose 6-phosphate + Orthophosphate (R00762, EC 3.1.3.11). Catalysed by fructose-1,6-bisphosphatase II: glpX (KJK29_12210).

Pyruvate oxidation, pyruvate => acetyl-CoA (module M00307, complete in this genome)
1. Pyruvate + Thiamin diphosphate => 2-(alpha-Hydroxyethyl)thiamine diphosphate. Pyruvate + Thiamin diphosphate <=> 2-(alpha-Hydroxyethyl)thiamine diphosphate + CO2 (R00014, EC 1.2.4.1). Catalysed by pyruvate dehydrogenase E1 component: aceE (KJK29_26765), aceE (KJK29_27930).
2. 2-(alpha-Hydroxyethyl)thiamine diphosphate + Enzyme N6-(lipoyl)lysine <=> [Dihydrolipoyllysine-residue acetyltransferase] S-acetyldihydrolipoyllysine + Thiamin diphosphate (R03270, EC 1.2.4.1). Catalysed by pyruvate dehydrogenase E1 component: aceE.
3. [Dihydrolipoyllysine-residue acetyltransferase] S-acetyldihydrolipoyllysine <=> Acetyl-CoA + Enzyme N6-(dihydrolipoyl)lysine. Acetyl-CoA + Enzyme N6-(dihydrolipoyl)lysine <=> CoA + [Dihydrolipoyllysine-residue acetyltransferase] S-acetyldihydrolipoyllysine (R02569, EC 2.3.1.12). Catalysed by pyruvate dehydrogenase E2 component (dihydrolipoyllysine-residue acetyltransferase): sucB (KJK29_27940).
* Alternative to steps 1-3: Pyruvate => Acetyl-CoA. Pyruvate + CoA + NAD+ <=> Acetyl-CoA + CO2 + NADH + H+ (R00209, EC 1.2.1.104). Catalysed by pyruvate dehydrogenase E1 component: aceE; dihydrolipoyl dehydrogenase: lpdA (KJK29_27945); pyruvate dehydrogenase E2 component (dihydrolipoyllysine-residue acetyltransferase): sucB. Alternatively: 2 Reduced ferredoxin + Acetyl-CoA + CO2 + 2 H+ <=> 2 Oxidized ferredoxin + Pyruvate + CoA (R01196, EC 1.2.7.11). Catalysed by 2-oxoglutarate/2-oxoacid ferredoxin oxidoreductase subunit alpha: KJK29_14545; 2-oxoglutarate/2-oxoacid ferredoxin oxidoreductase subunit beta: KJK29_14550.
4. Enzyme N6-(dihydrolipoyl)lysine <=> Enzyme N6-(lipoyl)lysine. Enzyme N6-(dihydrolipoyl)lysine + NAD+ <=> Enzyme N6-(lipoyl)lysine + NADH + H+ (R07618, EC 1.8.1.4). Catalysed by dihydrolipoyl dehydrogenase: lpdA.

Further reactions
* alpha-D-Glucose <=> beta-D-Glucose (R01602, EC 5.1.3.3). Catalysed by aldose 1-epimerase: KJK29_16915, KJK29_26590, KJK29_26670.
* beta-D-Glucose => beta-D-Glucose 6-phosphate. ATP + beta-D-Glucose <=> ADP + beta-D-Glucose 6-phosphate (R01600, EC 2.7.1.2). Catalysed by glucokinase: KJK29_05915, KJK29_20800, KJK29_28275, KJK29_35290.
* beta-D-Glucose => beta-D-Glucose 6-phosphate. Polyphosphate + beta-D-Glucose <=> Polyphosphate + beta-D-Glucose 6-phosphate (R02187, EC 2.7.1.63). Catalysed by polyphosphate glucokinase: KJK29_12180.
* alpha-D-Glucose 6-phosphate <=> beta-D-Glucose 6-phosphate (R02739, EC 5.3.1.9). Catalysed by glucose-6-phosphate isomerase: pgi.
* alpha-D-Glucose 6-phosphate <=> beta-D-Fructose 6-phosphate (R02740, EC 5.3.1.9). Catalysed by glucose-6-phosphate isomerase: pgi.
* D-Fructose 6-phosphate <=> D-Fructose 1,6-bisphosphate. Diphosphate + D-Fructose 6-phosphate <=> Orthophosphate + D-Fructose 1,6-bisphosphate (R00764, EC 2.7.1.90). Catalysed by ATP-dependent phosphofructokinase / diphosphate-dependent phosphofructokinase: KJK29_10650, KJK29_28310, KJK29_33395.
* Pyruvate <=> Phosphoenolpyruvate. ATP + Pyruvate + Orthophosphate <=> AMP + Phosphoenolpyruvate + Diphosphate (R00206, EC 2.7.9.1). Catalysed by pyruvate, orthophosphate dikinase: ppdK (KJK29_26070).
* Acetyl-CoA => Acetate. ATP + Acetate + CoA <=> ADP + Acetyl-CoA + Orthophosphate (R00229, EC 6.2.1.13). Catalysed by acetate---CoA ligase (ADP-forming): KJK29_21450.
* Acetate => Acetyl-CoA. ATP + Acetate + CoA <=> AMP + Diphosphate + Acetyl-CoA (R00235, EC 6.2.1.1). Catalysed by acetyl-CoA synthetase: KJK29_06235, acs (KJK29_16510).
* Acetaldehyde <=> Acetate. Acetaldehyde + NAD+ + H2O <=> Acetate + NADH + H+ (R00710, EC 1.2.1.3). Catalysed by aldehyde dehydrogenase (NAD+): KJK29_12810, KJK29_16235, KJK29_27105, KJK29_30750, KJK29_36535.
* Acetaldehyde <=> Acetate. Acetaldehyde + NADP+ + H2O <=> Acetate + NADPH + H+ (R00711, EC 1.2.1.-). Catalysed by aldehyde dehydrogenase: KJK29_34815.
* Ethanol <=> Acetaldehyde. Ethanol + NADP+ <=> Acetaldehyde + NADPH + H+ (R00746, EC 1.1.1.2). Catalysed by alcohol dehydrogenase (NADP+): KJK29_12680.
* Ethanol <=> Acetaldehyde. Ethanol + NAD+ <=> Acetaldehyde + NADH + H+ (R00754, EC 1.1.1.1). Catalysed by S-(hydroxymethyl)glutathione dehydrogenase / alcohol dehydrogenase: KJK29_27200, KJK29_30755.
* D-Glucose 1-phosphate <=> alpha-D-Glucose 6-phosphate (R00959, EC 5.4.2.2). Catalysed by phosphoglucomutase: pgm (KJK29_38425).
* D-Glucose => alpha-D-Glucose 6-phosphate. Protein N(pi)-phospho-L-histidine + D-Glucose <=> Protein histidine + alpha-D-Glucose 6-phosphate (R02738, EC 2.7.1.199). Catalysed by sugar PTS system EIIA component: KJK29_32495.
* Salicin => Salicin 6-phosphate. Protein N(pi)-phospho-L-histidine + Salicin <=> Protein histidine + Salicin 6-phosphate (R04394, EC 2.7.1.-). Catalysed by sugar PTS system EIIA component: KJK29_32495.
* Salicin 6-phosphate => beta-D-Glucose 6-phosphate. Salicin 6-phosphate + H2O <=> Salicyl alcohol + beta-D-Glucose 6-phosphate (R05134, EC 3.2.1.86). Catalysed by 6-phospho-beta-glucosidase: KJK29_04670, KJK29_24880.
* Arbutin => Arbutin 6-phosphate. Protein N(pi)-phospho-L-histidine + Arbutin <=> Protein histidine + Arbutin 6-phosphate (R05132, EC 2.7.1.-). Catalysed by sugar PTS system EIIA component: KJK29_32495.
* Arbutin 6-phosphate => beta-D-Glucose 6-phosphate. Arbutin 6-phosphate + H2O <=> Hydroquinone + beta-D-Glucose 6-phosphate (R05133, EC 3.2.1.86). Catalysed by 6-phospho-beta-glucosidase: KJK29_04670, KJK29_24880.

Other genes on the map
* KJK29_36250: acetate--CoA ligase family protein

Modules complete in this genome
* Glycolysis, core module involving three-carbon compounds (M00002)
* Gluconeogenesis, oxaloacetate => fructose-6P (M00003)
* Glycolysis (Embden-Meyerhof pathway), glucose => pyruvate (M00001)
* Pyruvate oxidation, pyruvate => acetyl-CoA (M00307)
